Peptidoglycan biosynthesis in Fodinibius salipaludis

Class: Cell wall biogenesis. Proteins placed by automatic annotation (unreviewed entries).

Member: D-alanine--D-alanine ligase (EC 6.3.2.4). Genes: ddl (CK503_07030, A0A2A2GAD5)
  2 D-alanine + ATP = D-alanyl-D-alanine + ADP + phosphate + H(+) [RHEA:11224]
Member: UDP-N-acetylmuramate dehydrogenase (EC 1.3.1.98). Genes: murB (CK503_01320, A0A2A2GFR3)
  UDP-N-acetyl-alpha-D-muramate + NADP(+) = UDP-N-acetyl-3-O-(1-carboxyvinyl)-alpha-D-glucosamine + NADPH + H(+) [RHEA:12248]
Member: glutamate racemase (EC 5.1.1.3). Genes: murI (CK503_13910, A0A2A2G7N3)
  L-glutamate = D-glutamate [RHEA:12813]
Member: UDP-N-acetylmuramoyl-L-alanine--D-glutamate ligase (EC 6.3.2.9). Genes: murD (CK503_06800, A0A2A2GBC8)
  UDP-N-acetyl-alpha-D-muramoyl-L-alanine + D-glutamate + ATP = UDP-N-acetyl-alpha-D-muramoyl-L-alanyl-D-glutamate + ADP + phosphate + H(+) [RHEA:16429]
Member: UDP-N-acetylglucosamine 1-carboxyvinyltransferase (EC 2.5.1.7). Genes: murA (CK503_01905, A0A2A2GG50)
  phosphoenolpyruvate + UDP-N-acetyl-alpha-D-glucosamine = UDP-N-acetyl-3-O-(1-carboxyvinyl)-alpha-D-glucosamine + phosphate [RHEA:18681]
Member: UDP-N-acetylmuramate--L-alanine ligase (EC 6.3.2.8). Genes: murC (CK503_06815, A0A2A2GCI6)
  UDP-N-acetyl-alpha-D-muramate + L-alanine + ATP = UDP-N-acetyl-alpha-D-muramoyl-L-alanine + ADP + phosphate + H(+) [RHEA:23372]
Member: UDP-N-acetylmuramoyl-L-alanyl-D-glutamate--2,6-diaminopimelate ligase (EC 6.3.2.13). Genes: murE (CK503_06790, A0A2A2GAZ5)
  UDP-N-acetyl-alpha-D-muramoyl-L-alanyl-D-glutamate + meso-2,6-diaminopimelate + ATP = UDP-N-acetyl-alpha-D-muramoyl-L-alanyl-gamma-D-glutamyl-meso-2,6-diaminopimelate + ADP + phosphate + H(+) [RHEA:23676]
Member: phospho-N-acetylmuramoyl-pentapeptide-transferase (EC 2.7.8.13). Genes: mraY (CK503_06795, A0A2A2GCA7)
  UDP-N-acetyl-alpha-D-muramoyl-L-alanyl-gamma-D-glutamyl-meso-2,6-diaminopimeloyl-D-alanyl-D-alanine + di-trans,octa-cis-undecaprenyl phosphate = di-trans,octa-cis-undecaprenyl diphospho-N-acetyl-alpha-D-muramoyl-L-alanyl-D-glutamyl-meso-2,6-diaminopimeloyl-D-alanyl-D-alanine + UMP [RHEA:28386]
Member: undecaprenyldiphospho-muramoylpentapeptide beta-N-acetylglucosaminyltransferase (EC 2.4.1.227). Genes: murG (CK503_06810, A0A2A2GCS1)
  di-trans,octa-cis-undecaprenyl diphospho-N-acetyl-alpha-D-muramoyl-L-alanyl-D-glutamyl-meso-2,6-diaminopimeloyl-D-alanyl-D-alanine + UDP-N-acetyl-alpha-D-glucosamine = di-trans,octa-cis-undecaprenyl diphospho-[N-acetyl-alpha-D-glucosaminyl-(1->4)]-N-acetyl-alpha-D-muramoyl-L-alanyl-D-glutamyl-meso-2,6-diaminopimeloyl-D-alanyl-D-alanine + UDP + H(+) [RHEA:31227]
